Path2Models BMID000000141432: Propanoate metabolism
Organism: Cyanidioschyzon merolae strain 10D
11 reactions and 17 genes.
The model assigns no subsystems; reactions are grouped by the KEGG pathway of their KEGG reaction, so a group may be only a fragment of its pathway. Arrows are two-way because the pipeline did not curate directions.

- CoA + acetoacetyl-CoA(4-) ⇌ 2 acetyl-CoA(4-) in the intracellular. Acetyl-CoA:acetyl-CoA C-acetyltransferase (EC 2.3.1.16, 2.3.1.9), encoded by CYME_CMA042C [CMA042C] or CYME_CME087C [CME087C].
- H(+) + malonyl-CoA(5-) + ADP + phosphate ⇌ acetyl-CoA(4-) + ATP + bicarbonate in the intracellular. Acetyl-CoA:carbon-dioxide ligase (ADP-forming) (EC 6.4.1.2), encoded by CYME_CMM188C [CMM188C] or CYME_CMS299C [CMS299C] or accA [CMV056C].
- H(+) + (S)-methylmalonyl-CoA(5-) + ADP + phosphate ⇌ ATP + bicarbonate + propionyl-CoA(4-) in the intracellular. Propanoyl-CoA:carbon-dioxide ligase (ADP-forming) (EC 6.4.1.3), encoded by CYME_CMM132C [CMM132C] or CYME_CMN243C [CMN243C].
- H(+) + AMP + propionyl-CoA(4-) ⇌ CoA + propanoyl-AMP(1-) in the intracellular. Propionyladenylate:CoA propionyltransferase (EC 6.2.1.1, 6.2.1.17), encoded by CYME_CMK098C [CMK098C].
- H(+) + ATP + propionate ⇌ diphosphate(3-) + propanoyl-AMP(1-) in the intracellular. ATP:propanoate adenylyltransferase (EC 2.8.3.1, 6.2.1.1, 6.2.1.17), encoded by CYME_CMK098C [CMK098C].
- Electron-transferring flavoprotein + propionyl-CoA(4-) ⇌ a reduced electron-transfer flavoprotein + acryloyl-CoA(4-) in the intracellular. Propanoyl-CoA:(acceptor) 2,3-oxidoreductase (EC 1.3.8.7, 1.3.99.3), encoded by CYME_CML080C [CML080C].
- 3-oxopropanoate + L-glutamate ⇌ beta-alanine zwitterion + 2-oxoglutarate in the intracellular. beta-alanine:2-oxoglutarate aminotransferase (EC 2.6.1.19, 2.6.1.55), encoded by CYME_CMR117C [CMR117C].
- 3-oxopropanoate + L-alanine zwitterion ⇌ beta-alanine zwitterion + pyruvate in the intracellular. L-Alanine:3-oxopropanoate aminotransferase (EC 2.6.1.18), encoded by CYME_CMR117C [CMR117C].
- H(+) + NADH(2-) + 2-oxobutanoate ⇌ 2-hydroxybutyrate + NAD(+) in the intracellular. 2-Hydroxybutyrate:NAD+ oxidoreductase (EC 1.1.1.27), encoded by CYME_CMA145C [CMA145C] or CYME_CMC188C [CMC188C] or CYME_CMI306C [CMI306C] or CYME_CMJ002C [CMJ002C] or CYME_CMK006C [CMK006C].
- ADP + phosphate + succinyl-CoA(5-) ⇌ CoA + succinate(2-) + ATP in the intracellular. Succinate:CoA ligase (ADP-forming) (EC 6.2.1.4, 6.2.1.5), encoded by CYME_CMH132C [CMH132C] or CYME_CMT209C [CMT209C].
- H(+) + CoA + succinate(2-) + GTP ⇌ GDP(2-) + phosphate + succinyl-CoA(5-) in the intracellular. Succinate:CoA ligase (GDP-forming) (EC 6.2.1.4), encoded by CYME_CMH132C [CMH132C] or CYME_CMT209C [CMT209C].

Genes: CYME_CMH132C, CYME_CMT209C, CYME_CMA042C, CYME_CME087C, CYME_CMM132C, CYME_CMN243C, CYME_CMR117C, CYME_CMM188C, CYME_CMS299C, accA, CYME_CMK098C, CYME_CML080C, CYME_CMA145C, CYME_CMC188C, CYME_CMI306C, CYME_CMJ002C, CYME_CMK006C